Organism: Tolypocladium capitatum. Proteins placed by automatic annotation (unreviewed entries).

Member: molybdopterin synthase (EC 2.8.1.12). Genes: cnxH (TCAP_02881, A0A2K3QI54)
  2 [molybdopterin-synthase sulfur-carrier protein]-C-terminal-Gly-aminoethanethioate + cyclic pyranopterin phosphate + H2O = molybdopterin + 2 [molybdopterin-synthase sulfur-carrier protein]-C-terminal Gly-Gly + 2 H(+) [RHEA:26333]
Member: molybdopterin molybdotransferase (EC 2.10.1.1); molybdopterin adenylyltransferase (EC 2.7.7.75). Genes: TCAP_03533 (A0A2K3QG74)
  adenylyl-molybdopterin + molybdate = Mo-molybdopterin + AMP + H(+) [RHEA:35047]
  molybdopterin + ATP + H(+) = adenylyl-molybdopterin + diphosphate [RHEA:31331]
Member: molybdopterin-synthase adenylyltransferase (EC 2.7.7.80); molybdopterin synthase sulfurtransferase (EC 2.8.1.11). Genes: uba4 (TCAP_04768, A0A2K3QCN4)
  [molybdopterin-synthase sulfur-carrier protein]-C-terminal Gly-Gly + ATP + H(+) = [molybdopterin-synthase sulfur-carrier protein]-C-terminal Gly-Gly-AMP + diphosphate [RHEA:43616]
  [molybdopterin-synthase sulfur-carrier protein]-C-terminal Gly-Gly-AMP + S-sulfanyl-L-cysteinyl-[cysteine desulfurase] + AH2 = [molybdopterin-synthase sulfur-carrier protein]-C-terminal-Gly-aminoethanethioate + L-cysteinyl-[cysteine desulfurase] + A + AMP + 2 H(+) [RHEA:48612]
Member: cyclic pyranopterin monophosphate synthase (EC 4.6.1.17); GTP 3',8-cyclase (EC 4.1.99.22). Genes: TCAP_04179 (A0A2K3QED8)
  (8S)-3',8-cyclo-7,8-dihydroguanosine 5'-triphosphate = cyclic pyranopterin phosphate + diphosphate [RHEA:49580]
  GTP + AH2 + S-adenosyl-L-methionine = (8S)-3',8-cyclo-7,8-dihydroguanosine 5'-triphosphate + 5'-deoxyadenosine + L-methionine + A + H(+) [RHEA:49576]
Other members. Genes: cnxG (TCAP_03179, A0A2K3QH58)

Pathway: molybdopterin biosynthesis (cofactor biosynthesis) in Tolypocladium capitatum.
